# ABC transporters - Photorhabdus asymbiotica
KEGG pathway pay02010
Organism: Photorhabdus asymbiotica (Prokaryotes > Bacteria > Enterobacteria > Photorhabdus)
Projected from a reference pathway through KEGG orthologs, so not all of it need apply to this organism.
Class: Environmental Information Processing > Membrane transport

Interactions and regulation (reference wiring, genes placed by orthology)
* Key: -> activation, -| inhibition, => induced expression, =| repressed expression, --- binding, -+- dissociation, ..> indirect effect, -/- lost interaction, ... state change.
* Sulfate/Thiosulfate is linked to the complex of cysA + cysW + cysU + cysP (relation type not given)
* Orthophosphate is linked to the complex of pstB + pstA + pstC + pstS (relation type not given)
* L-Arginine is linked to the complex of artP + artQ + artM + artI (relation type not given)
* L-Glutamate/L-Aspartate is linked to the complex of gltL + gltJ + gltK + gltI (relation type not given)
* Thiamine is linked to the complex of thiQ + yabK + tbpA (relation type not given)
* Fe3+ is linked to the complex of fbpC + afuB + afuA (relation type not given)
* Molybdate is linked to the complex of modF + modC + modB + modA (relation type not given)
* L-Cystine is linked to the complex of yecC + yecS + yecS/PAU_03993 [tcyA] (relation type not given)
* Lipoprotein is linked to the complex of lolD + lolC/lolE (relation type not given)
* Lipopolysaccharide is linked to the complex of yhbG + yjgQ + yjgP (relation type not given)
* Maltose/Maltodextrin is linked to the complex of malK + malG + malF + malE (relation type not given)
* Betaine/Choline/L-Proline is linked to the complex of proV + proW + proX (relation type not given)
* Galactose oligosaccharide/Cyclomaltodextrin/Maltodextrin is linked to malK (relation type not given)
* L-Valine/L-Leucine/L-Isoleucine is linked to the complex of livF + livG + livM + livH + livK (relation type not given)
* Mannitol/D-Sorbitol is linked to malK (relation type not given)
* D-Methionine is linked to the complex of metN + metI + metQ (relation type not given)
* Oligopeptide is linked to the complex of oppF + oppD + oppC + oppB + oppA2 group (oppA2, mppA, oppA, oppA1, dppA) (relation type not given)
* Dipeptide/Heme/5-Aminolevulinate is linked to the complex of dppF + dppD + dppC + dppB + dppA (relation type not given)
* alpha,alpha-Trehalose/Maltose is linked to malK (relation type not given)
* Fe(III)dicitrate is linked to the complex of fecB + fecC + fecE + fecD (relation type not given)
* Phospholipid is linked to the complex of yrbF + PAU_03671 [mlaE] + PAU_03669 [mlaC] + PAU_03670 [mlaD] + PAU_03668 [mlaB] (relation type not given)
* Vitamin B12 is linked to the complex of btuD + btuC + btuF (relation type not given)
* Coelichelin/Fe-enterobactin is linked to the complex of phuB + phuG + phuC + phuD (relation type not given)
* Zinc cation is linked to the complex of znuC + znuB + znuA (relation type not given)
* Fe2+/Manganese is linked to the complex of PAU_01863 [sitB] + yfeD + yfeC + PAU_01864 [sitA] (relation type not given)
* AI-2/D-Ribose/D-Xylose is linked to the complex of rbsA + rbsC + rbsB (relation type not given)
* Biotin is linked to the complex of PAU_03395 [bioN] + PAU_03396 [bioM] + PAU_03394 [bioY] (relation type not given)
* Biotin is linked to PAU_03394 [bioY] (relation type not given)

Genes
* cysP (PAU_01397): thiosulfate-binding protein cysp [K02048]
* sbp (PAU_04263): sulfate-binding protein (sulfate starvation-induced protein 2) (ssi2) [K23163]
* cysU (PAU_01398): sulfate, thiosulfate transport system permease t protein (sulfat transport system permease t protein) [K02046]
* cysW (PAU_01399): sulfate transport system permease protein cysw [K02047]
* cysA (PAU_01400): sulfate/thiosulfate import ATP-binding protein [K02045; EC 7.3.2.3]
* modA (PAU_02946): molybdate-binding periplasmic protein [K02020]
* modB (PAU_02945): molybdenum transport system permease protein modb [K02018]
* modC (PAU_02944): molybdenum import ATP-binding protein [K02017; EC 7.3.2.5]
* modF (PAU_02948): atp-binding component of molybdate transport system [K05776]
* afuA (PAU_00764): periplasmic ferric iron-binding protein (putative periplasmic-iron binding protein) [K02012]
* afuB (PAU_00763): putative permease component of transport system for ferric iro (putative ferric transport system permease) [K02011]
* fbpC (PAU_00762): ferric cations import ATP-binding protein [K02010; EC 7.2.2.7]
* tbpA (PAU_00578): thiamine-binding periplasmic protein [K02064]
* yabK (PAU_00577): thiamine transport system permease protein [K02063]
* thiQ (PAU_00576): thiamine import ATP-binding protein [K02062; EC 7.6.2.15]
* proX (PAU_03179): glycine betaine-binding periplasmic protein prox [K02002]
* proW (PAU_03178): glycine betaine/l-proline transport system permease protein prow [K02001]
* proV (PAU_03177): glycine betaine/l-proline transport atp-binding protein prov [K02000; EC 7.6.2.9]
* malE (PAU_00367): maltose-binding periplasmic protein [K10108]
* malF (PAU_00368): maltose transport system permease protein malf [K10109]
* malG (PAU_00369): maltose transport system permease protein [K10110]
* malK (PAU_00366): maltose/maltodextrin import ATP-binding protein [K10111; EC 7.5.2.-]
* PAU_03669: conserved hypothetical Protein [K07323]
* PAU_03670: conserved hypothetical Protein [K02067]
* PAU_03671: conserved hypothetical Protein [K02066]
* PAU_03668: conserved hypothetical Protein [K07122]
* yrbF (PAU_03672): hypothetical abc transporter atp-binding protein yrbf [K02065]
* rbsB (PAU_00054): d-ribose-binding periplasmic protein [K10439]
* rbsC (PAU_00053): ribose transport system permease protein [K10440]
* rbsA (PAU_00052): ribose transport atp-binding protein rbsa [K10441; EC 7.5.2.7]
* rbsD (PAU_00051): high affinity ribose transport protein rbsd [K06726; EC 5.4.99.62]
* pstS (PAU_00162): phosphate-binding periplasmic protein psts [K02040]
* pstC (PAU_00163): phosphate transport system permease protein pstc [K02037]
* pstA (PAU_00164): phosphate transport system permease protein psta [K02038]
* pstB (PAU_00165): phosphate import ATP-binding protein [K02036; EC 7.3.2.1]
* artI (PAU_02858): arginine-binding periplasmic protein 1 [K09997]
* artM (PAU_02860): arginine transport system permease protein artm [K09998]
* artQ (PAU_02859): arginine transport system permease protein artq [K09999]
* artP (PAU_02857): arginine transport atp-binding protein artp [K10000; EC 7.4.2.1]
* gltI (PAU_03152): glutamate/aspartate transport system permease protein glti [K10001]
* gltK (PAU_03154): glutamate/aspartate transport system permease protein gltk [K10002]
* gltJ (PAU_03153): glutamate/aspartate transport system permease protein gltj [K10003]
* gltL (PAU_03155): glutamate/aspartate transport atp-binding protein gltl [K10004; EC 7.4.2.1]
* PAU_03993: similar to amino acid abc transporter [K02424]
* yecS (PAU_03990): similar to amino acid abc transporter [K02424]
* yecS (PAU_03991): similar to extracellular solute-binding protein-amino acid abc transporter [K10009]
* yecC (PAU_03992): hypothetical amino-acid abc transporter atp-binding protein yecc [K10010; EC 7.4.2.1]
* livK (PAU_03723): leucine-specific binding protein livk [K01999]
* livH (PAU_03722): high-affinity branched-chain amino acid transport system permeas protein livh (liv-i protein h) [K01997]
* livM (PAU_03721): high-affinity branched-chain amino acid transport system permeas protein livm [K01998]
* livG (PAU_03720): high-affinity branched-chain amino acid transport atp-binding protei livg [K01995]
* livF (PAU_03719): high-affinity branched-chain amino acid transport atp-binding protein livf [K01996]
* metQ (PAU_00667): d-methionine-binding periplasmic protein metq [K02073]
* metI (PAU_00668): d-methionine transport permease protein meti [K02072]
* metN (PAU_00669): methionine import ATP-binding protein [K02071]
* oppA2 (PAU_02033): oligopeptide transport periplasmic binding protein [K15580]
* mppA (PAU_01958): periplasmic murein peptide-binding protein [K15580]
* oppA (PAU_02342): periplasmic oligopeptide-binding protein [K15580]
* oppA1 (PAU_02032): oligopeptide transport periplasmic binding protein [K15580]
* dppA (PAU_02337): periplasmic oligopeptide-binding protein precursor [K15580]
* oppB (PAU_02034): oligopeptide transport system permease protein oppb [K15581]
* oppC (PAU_02035): oligopeptide transport system permease protein oppc [K15582]
* oppD (PAU_02036): oligopeptide transport atp-binding protein oppd [K15583]
* oppF (PAU_02037): oligopeptide transport atp-binding protein oppf [K10823]
* dppA (PAU_00231): periplasmic dipeptide transport protein [K12368]
* dppB (PAU_00232): dipeptide transport system permease protein dppb [K12369]
* dppC (PAU_00233): dipeptide transport system permease protein dppc [K12370]
* dppD (PAU_00234): dipeptide transport atp-binding protein dppd [K12371]
* dppF (PAU_00235): putative atp-binding component of dipeptide transport system [K12372]
* sapA (PAU_01947): peptide transport periplasmic protein sapa [K19226]
* sapB (PAU_01946): peptide transport system permease protein sapb [K19227]
* sapC (PAU_01945): peptide transport system permease protein sapc [K19228]
* sapD (PAU_01944): peptide transport system atp-binding protein sapd [K19229]
* sapF (PAU_01943): peptide transport system atp-binding protein sapf [K19230]
* fecB (PAU_03942): iron(iii) dicitrate-binding periplasmic protein fecb [K23181]
* fecD (PAU_03944): iron(iii) dicitrate transport system permease protein fecd [K23182]
* fecC (PAU_03943): iron(iii) dicitrate transport system permease protein fecc [K23183]
* fecE (PAU_03945): iron(iii) dicitrate transport atp-binding protein fece [K23184; EC 7.2.2.18]
* phuB (PAU_00886): ferrienterobactin-binding periplasmic protein [K23185]
* phuG (PAU_00887): cytoplasmic membrane permease (ferric vibriobactin abc transporter permease protein) [K23186]
* phuD (PAU_00888): ferric enterobactin transport protein fepg [K23187]
* phuC (PAU_00891): ferric vibriobactin abc transporter, atp-binding protein [K23188; EC 7.2.2.17, 7.2.2.-]
* btuF (PAU_00826): vitamin b12-binding protein precursor [K06858]
* btuC (PAU_01873): vitamin b12 import system permease protein btuc [K06073]
* btuD (PAU_01874): vitamin B12 import ATP-binding protein [K06074; EC 7.6.2.8]
* znuA (PAU_02466): putative zinc uptake system component [K09815]
* znuB (PAU_02468): high-affinity zinc uptake system membrane protein znub [K09816]
* znuC (PAU_02467): putative zinc import ATP-binding component of ABC transporter [K09817; EC 7.2.2.20]
* PAU_01864: iron (chelated) abc transporter, periplasmic-binding protein yfea [K11604]
* yfeC (PAU_01862): chelated iron transport system membrane protein yfec [K11605]
* yfeD (PAU_01861): chelated iron transport system membrane protein yfed homolog [K11606]
* PAU_01863: iron transport system atp-binding protein yfeb [K11607]
* PAU_03394: Biotin synthase [K03523]
* PAU_03395: ABC transporter for cobalt [K16783]
* PAU_03396: Cobalt import ATP-binding protein [K16784; EC 7.6.2.-]
* lolC (PAU_01726): lipoprotein releasing system transmembrane protein lolc [K09808]
* lolE (PAU_01728): lipoprotein releasing system transmembrane protein lole [K09808]
* lolD (PAU_01727): lipoprotein-releasing system ATP-binding protein [K09810; EC 7.6.2.-]
* yjgP (PAU_03984): inner membrane protein yjgp [K07091]
* yjgQ (PAU_03983): similar to putative membrane protein yjgq of escherichia coli [K11720]
* yhbG (PAU_03678): probable abc transporter atp-binding protein yhbg [K06861; EC 7.5.2.5]
* ftsX (PAU_03727): cell division protein ftsx [K09811]
* ftsE (PAU_03728): cell division atp-binding protein ftse [K09812]
* ybtP (PAU_02300): putative inner membrane abc-transporter [K14698; EC 7.-.-.-]
* ybtP (PAU_02301): putative inner membrane abc-transporter [K14699; EC 7.-.-.-]
* msbA (PAU_02819): lipid a export atp-binding/permease protein msba [K11085; EC 7.5.2.6]
* PAU_03407: Multidrug resistance-like ATP-binding protein mdlA [K18889]
* PAU_03406: Multidrug resistance-like ATP-binding protein [K18890]
* mchF (PAU_01345): probable microcin h47 secretion atp-binding protein [K13409]
* PAU_00628: putative membrane protein [K18893]
* hasD (PAU_00607): transport protein hasd [K12536]
* cydC (PAU_02848): transport atp-binding protein cydC [K16012]
* cydD (PAU_02847): transport atp-binding protein cydD [K16013]
* macB (PAU_02854): macrolide-specific abc-type efflux carrier protein macb [K05685; EC 7.6.2.-]
